Organism: Prunus persica
Source: PpersicaCyc enzyme list, placed on PMN pathways by enzyme name (computationally predicted pathway/genome database)

Reaction steps:
1. L-aspartate + IMP + GTP => adenylosuccinate + phosphate + GDP + 2 H+ (EC 6.3.4.4)
   enzyme: adenylosuccinate synthetase, encoded by Prupe.5G015200, Prupe.8G156300
2. adenylosuccinate => AMP + fumarate (EC 4.3.2.2)
   enzyme: adenylosuccinate lyase, encoded by Prupe.1G197600, Prupe.7G059800
3. ATP + AMP <=> 2 ADP (EC 2.7.4.3)
   enzyme: adenylate kinase, encoded by Prupe.1G556600, Prupe.2G220900, Prupe.5G153600, Prupe.1G205700, Prupe.6G244100, Prupe.7G253500, Prupe.8G100300, Prupe.3G303400
4. ADP + a reduced thioredoxin => dADP + an oxidized thioredoxin + H2O (EC 1.17.4.1)
5. ATP + dADP => ADP + dATP (EC 2.7.4.6)
   no enzyme is linked to this step in the database

Genes (12): Prupe.5G015200, Prupe.8G156300, Prupe.1G197600, Prupe.7G059800, Prupe.1G556600, Prupe.2G220900, Prupe.5G153600, Prupe.1G205700, Prupe.6G244100, Prupe.7G253500, Prupe.8G100300, Prupe.3G303400

This is the pathway superpathway of adenosine nucleotides de novo biosynthesis I

Identifier: PWY-7229
Pathway class: Purine Nucleotide De Novo Biosynthesis
Sub-pathways: adenosine ribonucleotides de novo biosynthesis
Linked pathways: L-aspartate -> L-aspartate biosynthesis; IMP -> Inosine-5'-phosphate Biosynthesis
Evidence in the reference record: computational

Summary (from the reference record of this pathway):
The first purine nucleotide that is synthesized de novo is IMP (IMP). IMP is converted to adenylo-succinate by the enzyme adenylosuccinate synthetase, and the latter is converted to the first adenosine nucleotide, AMP (AMP), by the action of adenylosuccinate lyase. AMP is phosphorylated to ADP and subsequently to ATP. While the first phosphorylation is catalyzed by the dedicated enzyme adenylate kinase, reactions that convert ADP to ATP are numerous and found in multiple pathways, including fueling pathways such as anaerobic respiration, TCA-aerobic respiration, fermentation, and glycolysis. However, a major source for this conversion is the ATP synthase complex, which is membrane bound and utilizes the proton gradient across membranes to phosphorylate ADP. This is the reaction depicted in this pathway. ADP can also be converted to the deoxy form dADP (dADP) by the enzyme nucleoside diphosphate reductase. Once formed, dADP can be phosphorylated into the DNA building block dATP by the broad substrate range enzyme nucleoside diphosphate kinase. In bacterial systems genetic studies indicate that the majority of de novo purine biosynthetic genes are unlinked but may act as a single unit of regulation controlled by the `purR' repressor protein [PMID 2404765].
